L-lysine degradation II (L-pipecolate pathway) in Fistulifera solaris
Subsystem of phaeogem Fistulifera solaris, a genome-scale metabolic model of Fistulifera solaris. It holds 3 reactions and 3 genes.

1. 2-oxoglutarate dehydrogenase E2 component (2-KETO-ADIPATE-DEHYDROG-RXN)
   2-oxoadipate + NAD+ + CoA -> CO2 + NADH + glutaryl-CoA  (cytosol)
   Genes: (FisN_3Hh095) or (FisN_3Lh095)

2. sarcosine oxidase / L-pipecolate oxidase (L-PIPECOLATE-OXIDASE-RXN)
   L-pipecolate + dioxygen -> H+ + 1-piperideine 6-carboxylate + hydrogen peroxide  (cytosol)
   Genes: FisN_24Hu089

3. 6-Amino-2-oxohexanoate cyclation (RXN-8172)
   H+ + 1-piperideine-2-carboxylate + H2O <-> 6-amino-2-oxohexanoate  (cytosol)